Pyruvate oxidation in Halanaerobium hydrogeniformans sapolanicus

Genome GCF_000166415.1 (Clostridia); 8 of 10 orthologous groups present.

- AcoB, Pyruvate/2-oxoglutarate/acetoin dehydrogenase complex, dehydrogenase (E1) component, beta subunit (COG0022; EC 1.2.4.1): HALSA_RS00855 (WP_013404760.1, 327 aa), HALSA_RS04670 (WP_013405456.1, 324 aa), HALSA_RS11750 (WP_013406768.1, 324 aa)
  N(6)-[(R)-lipoyl]-L-lysyl-[protein] + pyruvate + H(+) = N(6)-[(R)-S(8)-acetyldihydrolipoyl]-L-lysyl-[protein] + CO2
- AceF, Pyruvate/2-oxoglutarate dehydrogenase complex, dihydrolipoamide acyltransferase (E2) component (COG0508; EC 2.3.1.12): HALSA_RS00860 (WP_160143034.1, 429 aa), HALSA_RS04685 (WP_013405459.1, 398 aa), HALSA_RS11745 (WP_013406767.1, 424 aa)
  N(6)-[(R)-dihydrolipoyl]-L-lysyl-[protein] + acetyl-CoA = N(6)-[(R)-S(8)-acetyldihydrolipoyl]-L-lysyl-[protein] + CoA
- PorA, Pyruvate:ferredoxin oxidoreductase or related 2-oxoacid:ferredoxin oxidoreductase, alpha subunit (COG0674; EC 1.2.7.1): HALSA_RS04025 (WP_013405336.1, 557 aa), HALSA_RS11945 (WP_013406797.1, 1178 aa)
  2 oxidized [2Fe-2S]-[ferredoxin] + pyruvate + CoA = 2 reduced [2Fe-2S]-[ferredoxin] + acetyl-CoA + CO2 + H(+)
- PorB, Pyruvate:ferredoxin oxidoreductase or related 2-oxoacid:ferredoxin oxidoreductase, beta subunit (COG1013; EC 1.2.7.1): HALSA_RS04030 (WP_013405337.1, 283 aa), HALSA_RS11945 (WP_013406797.1, 1178 aa)
  2 oxidized [2Fe-2S]-[ferredoxin] + pyruvate + CoA = 2 reduced [2Fe-2S]-[ferredoxin] + acetyl-CoA + CO2 + H(+)
- PorG, Pyruvate:ferredoxin oxidoreductase or related 2-oxoacid:ferredoxin oxidoreductase, gamma subunit (COG1014; EC 1.2.7.1): HALSA_RS04025 (WP_013405336.1, 557 aa), HALSA_RS11945 (WP_013406797.1, 1178 aa)
  2 oxidized [2Fe-2S]-[ferredoxin] + pyruvate + CoA = 2 reduced [2Fe-2S]-[ferredoxin] + acetyl-CoA + CO2 + H(+)
- AcoA, TPP-dependent pyruvate or acetoin dehydrogenase subunit alpha (COG1071; EC 1.2.4.1): HALSA_RS00850 (WP_013404759.1, 320 aa), HALSA_RS04665 (WP_013405455.1, 328 aa), HALSA_RS11755 (WP_013406769.1, 325 aa)
  N(6)-[(R)-lipoyl]-L-lysyl-[protein] + pyruvate + H(+) = N(6)-[(R)-S(8)-acetyldihydrolipoyl]-L-lysyl-[protein] + CO2
- PorD, Pyruvate:ferredoxin oxidoreductase or related 2-oxoacid:ferredoxin oxidoreductase, delta subunit (COG1144; EC 1.2.7.1): HALSA_RS11945 (WP_013406797.1, 1178 aa)
  2 oxidized [2Fe-2S]-[ferredoxin] + pyruvate + CoA = 2 reduced [2Fe-2S]-[ferredoxin] + acetyl-CoA + CO2 + H(+)
- PflD, Pyruvate-formate lyase (COG1882; EC 2.3.1.54): HALSA_RS03655 (WP_013405266.1, 840 aa)
  formate + acetyl-CoA = pyruvate + CoA
Not found in this genome: AceE (COG2609), PDC1 (COG3961)
